Organism: Davidia involucrata
Source: MapMan bin assignment (PLAZA 5.0)

Genes assigned to this bin (18):
Dinv06517, Dinv09762, Dinv11026, Dinv11123, Dinv13927, Dinv19226, Dinv19920, Dinv20087, Dinv25711, Dinv29556, Dinv31243, Dinv33402, Dinv33720, Dinv35808, Dinv36376, Dinv38280, Dinv38492, Dinv40857

MapMan bin: Cell wall organisation > pectin > modification and degradation > pectate lyase
Identifier: 21.3.5.2
Parent bin: Cell wall organisation > pectin > modification and degradation
